Zbtb4
Organism: Rattus norvegicus (translated from human by orthology)
Identifier: D4A8X0
Protein name: Zinc finger and BTB domain-containing protein 4

Regulation collected from pathway and interaction resources:
- Myc (Myc proto-oncogene protein) inhibits Zbtb4 [SPIKE; PMID 17093053]
- Signalling regulators without a cited paper, each activates Zbtb4: Wee1 [Wang]
- A0A0G2JSI8 regulates transcription of Zbtb4 [HTRIdb; PMID 20610535]